Organism: Rhodospirillum rubrum ATCC 11170. Proteins placed by automatic annotation (unreviewed entries).

Sub-pathway: UDP-alpha-D-glucuronate from UDP-alpha-D-glucose
Step 1 of 1: UDP-glucose 6-dehydrogenase (EC 1.1.1.22). Genes: Rru_A2116 (Q2RSH9)
  UDP-alpha-D-glucose + 2 NAD(+) + H2O = UDP-alpha-D-glucuronate + 2 NADH + 3 H(+) [RHEA:23596]

Pathway: UDP-alpha-D-glucuronate biosynthesis (nucleotide-sugar biosynthesis) in Rhodospirillum rubrum ATCC 11170.
